Organism: Pullulanibacillus camelliae. Proteins placed by automatic annotation (unreviewed entries).

Sub-pathway: L-histidine from 5-phospho-alpha-D-ribose 1-diphosphate
Step 1 of 9: ATP phosphoribosyltransferase (EC 2.4.2.17). Genes: hisG (GCM10011391_18370, A0A8J2YDG8)
  1-(5-phospho-beta-D-ribosyl)-ATP + diphosphate = 5-phospho-alpha-D-ribose 1-diphosphate + ATP [RHEA:18473]
Step 3 of 9: phosphoribosyl-AMP cyclohydrolase (EC 3.5.4.19); phosphoribosyl-ATP diphosphatase (EC 3.6.1.31). Genes: hisI (GCM10011391_18430, A0A8J2YH26)
  1-(5-phospho-beta-D-ribosyl)-5'-AMP + H2O = 1-(5-phospho-beta-D-ribosyl)-5-[(5-phospho-beta-D-ribosylamino)methylideneamino]imidazole-4-carboxamide [RHEA:20049]
  1-(5-phospho-beta-D-ribosyl)-ATP + H2O = 1-(5-phospho-beta-D-ribosyl)-5'-AMP + diphosphate + H(+) [RHEA:22828]
Step 4 of 9: 1-(5-phosphoribosyl)-5-[(5-phosphoribosylamino)methylideneamino]imidazole-4-carboxamide isomerase (EC 5.3.1.16). Genes: hisA (GCM10011391_18410, A0A8J2VW49)
  1-(5-phospho-beta-D-ribosyl)-5-[(5-phospho-beta-D-ribosylamino)methylideneamino]imidazole-4-carboxamide = 5-[(5-phospho-1-deoxy-D-ribulos-1-ylimino)methylamino]-1-(5-phospho-beta-D-ribosyl)imidazole-4-carboxamide [RHEA:15469]
Step 5 of 9: imidazole glycerol-phosphate synthase (EC 4.3.2.10). Genes: hisF (GCM10011391_18420, A0A8J2YH23)
  5-[(5-phospho-1-deoxy-D-ribulos-1-ylimino)methylamino]-1-(5-phospho-beta-D-ribosyl)imidazole-4-carboxamide + L-glutamine = D-erythro-1-(imidazol-4-yl)glycerol 3-phosphate + 5-amino-1-(5-phospho-beta-D-ribosyl)imidazole-4-carboxamide + L-glutamate + H(+) [RHEA:24793]
Step 5 of 9: imidazole glycerol-phosphate synthase (EC 4.3.2.10); glutaminase (EC 3.5.1.2). Genes: hisH (GCM10011391_18400, A0A8J2VN53)
  5-[(5-phospho-1-deoxy-D-ribulos-1-ylimino)methylamino]-1-(5-phospho-beta-D-ribosyl)imidazole-4-carboxamide + L-glutamine = D-erythro-1-(imidazol-4-yl)glycerol 3-phosphate + 5-amino-1-(5-phospho-beta-D-ribosyl)imidazole-4-carboxamide + L-glutamate + H(+) [RHEA:24793]
  L-glutamine + H2O = L-glutamate + NH4(+) [RHEA:15889]
Step 6 of 9: imidazoleglycerol-phosphate dehydratase (EC 4.2.1.19). Genes: hisB (GCM10011391_18390, A0A8J2VNE1)
  D-erythro-1-(imidazol-4-yl)glycerol 3-phosphate = 3-(imidazol-4-yl)-2-oxopropyl phosphate + H2O [RHEA:11040]
Step 7 of 9: histidinol-phosphate transaminase (EC 2.6.1.9). Genes: hisC (GCM10011391_17040, A0A8J2YGG2)
  L-histidinol phosphate + 2-oxoglutarate = 3-(imidazol-4-yl)-2-oxopropyl phosphate + L-glutamate [RHEA:23744]
Step 8 of 9: histidinol-phosphatase (EC 3.1.3.15). Genes: GCM10011391_05840 (A0A8J2YFR2)
  L-histidinol phosphate + H2O = L-histidinol + phosphate [RHEA:14465]
Step 9 of 9: histidinol dehydrogenase (EC 1.1.1.23). Genes: hisD (GCM10011391_18380, A0A8J2VSC5)
  L-histidinol + 2 NAD(+) + H2O = L-histidine + 2 NADH + 3 H(+) [RHEA:20641]

Not placed at a step:
Other members. Genes: hisZ (GCM10011391_18360, A0A8J2VS72)

Pathway: L-histidine biosynthesis (amino-acid biosynthesis) in Pullulanibacillus camelliae.
